A KEGG organism pathway
Organism: Rhodopseudomonas boonkerdii (Prokaryotes > Bacteria > Alphaproteobacteria > Rhodopseudomonas)
Projected from a reference pathway through KEGG orthologs, so not all of it need apply to this organism.

Reaction sequence 1:
Step 1: 3-Phospho-D-glycerate => 3-Phosphonooxypyruvate. 3-Phospho-D-glycerate + NAD+ <=> 3-Phosphonooxypyruvate + NADH + H+ (R01513, EC 1.1.1.95). Catalysed by D-3-phosphoglycerate dehydrogenase / 2-oxoglutarate reductase: E0H22_07095, E0H22_11005, E0H22_13960, E0H22_14110, E0H22_19955, E0H22_20300.
Step 2: 3-Phosphonooxypyruvate => O-Phospho-L-serine. O-Phospho-L-serine + 2-Oxoglutarate <=> 3-Phosphonooxypyruvate + L-Glutamate (R04173, EC 2.6.1.52). Catalysed by phosphoserine aminotransferase: E0H22_07090.
Step 3: O-Phospho-L-serine => L-Serine. O-Phospho-L-serine + H2O <=> L-Serine + Orthophosphate (R00582, EC 3.1.3.3). Catalysed by phosphoserine phosphatase: serB (E0H22_08975).

Reaction sequence 2 (genes listed for only part of it):
Step 1: Glycine => L-Serine. 5,10-Methylenetetrahydrofolate + Glycine + H2O <=> Tetrahydrofolate + L-Serine (R00945, EC 2.1.2.1). Catalysed by glycine hydroxymethyltransferase: E0H22_12410.
Step 2: L-Serine => Hydroxypyruvate. L-Serine + Glyoxylate <=> Hydroxypyruvate + Glycine (R00588, EC 2.6.1.45). Catalysed by alanine-glyoxylate transaminase / serine-glyoxylate transaminase / serine-pyruvate transaminase: E0H22_00275, E0H22_09130.
Step 3: Hydroxypyruvate => D-Glycerate. Reaction R01388. No gene is listed for this step.
Step 4: D-Glycerate => 2-Phospho-D-glycerate. D-Glycerate + ATP <=> 2-Phospho-D-glycerate + ADP (R08572, EC 2.7.1.165). Catalysed by glycerate 2-kinase: E0H22_20625.
Step 5: 2-Phospho-D-glycerate <=> Phosphoenolpyruvate. 2-Phospho-D-glycerate <=> Phosphoenolpyruvate + H2O (R00658, EC 4.2.1.11). Catalysed by enolase 1/2/3: E0H22_13055.
Step 6: Phosphoenolpyruvate => Oxaloacetate. Orthophosphate + Oxaloacetate <=> H2O + Phosphoenolpyruvate + CO2 (R00345, EC 4.1.1.31). Catalysed by phosphoenolpyruvate carboxylase: E0H22_18140.
Step 7: Oxaloacetate => (S)-Malate. (S)-Malate + NAD+ <=> Oxaloacetate + NADH + H+ (R00342, EC 1.1.1.37). Catalysed by malate dehydrogenase: mdh (E0H22_00855).
Step 8: (S)-Malate => L-Malyl-CoA. Reaction R01256. No gene is listed for this step.
Step 9: L-Malyl-CoA => Glyoxylate. Reaction R00473. No gene is listed for this step.
Step 10: Glyoxylate => Glycine. Reaction R00588 (E0H22_00275, E0H22_09130), as in step 2 of reaction sequence 2.

Reaction sequence 3 (genes listed for only part of it):
Step 1: Formaldehyde => Glycerone. Reaction R01440. No gene is listed for this step.
Step 2: Glycerone => Glycerone phosphate. Reaction R01011. No gene is listed for this step.
Step 3: Glycerone phosphate <=> D-Fructose 1,6-bisphosphate. D-Fructose 1,6-bisphosphate <=> Glycerone phosphate + D-Glyceraldehyde 3-phosphate (R01068, EC 4.1.2.13). Catalysed by fructose-bisphosphate aldolase, class I: E0H22_20995; fructose-bisphosphate aldolase, class II: E0H22_20980.
Step 4: D-Fructose 1,6-bisphosphate => D-Fructose 6-phosphate. D-Fructose 1,6-bisphosphate + H2O <=> D-Fructose 6-phosphate + Orthophosphate (R00762, EC 3.1.3.11). Catalysed by fructose-1,6-bisphosphatase I: E0H22_19800; fructose-1,6-bisphosphatase II / sedoheptulose-1,7-bisphosphatase: glpX (E0H22_13240).

Further reactions:
  Acetate <=> Acetyl-CoA. ATP + Acetate + CoA <=> AMP + Diphosphate + Acetyl-CoA (R00235, EC 6.2.1.1). Catalysed by acetyl-CoA synthetase: E0H22_25305, acs (E0H22_01080), E0H22_15975, E0H22_19910.
  (2R)-3-Sulfolactate => 3-Sulfopyruvate. (2R)-3-Sulfolactate + NAD+ <=> 3-Sulfopyruvate + NADH + H+ (R07136, EC 1.1.1.37). Catalysed by malate dehydrogenase: mdh.
  L-Serine => 5,10-Methylenetetrahydromethanopterin. L-Serine + 5,6,7,8-Tetrahydromethanopterin <=> 5,10-Methylenetetrahydromethanopterin + Glycine + H2O (R09099, EC 2.1.2.1). Catalysed by glycine hydroxymethyltransferase: E0H22_12410.
  2-Phospho-D-glycerate <=> 3-Phospho-D-glycerate (R01518, EC 5.4.2.11). Catalysed by 2,3-bisphosphoglycerate-dependent phosphoglycerate mutase: E0H22_01630.
  Formate => CO2. Formate + NAD+ <=> H+ + CO2 + NADH (R00519, EC 1.17.1.9). Catalysed by formate dehydrogenase major subunit: E0H22_04210, E0H22_04690; formate dehydrogenase iron-sulfur subunit: E0H22_04685; formate dehydrogenase subunit delta: E0H22_04700; formate dehydrogenase subunit gamma: E0H22_04680; formate dehydrogenase beta subunit: E0H22_04215.
  Coenzyme F420 => Reduced coenzyme F420. Coenzyme F420 + Hydrogen <=> Reduced coenzyme F420 (R03025, EC 1.12.98.1). Catalysed by coenzyme F420 hydrogenase subunit beta: E0H22_24335.
  Formaldehyde => Formate. Formaldehyde + NAD+ + H2O <=> Formate + NADH + H+ (R00604, EC 1.2.1.46). Catalysed by glutathione-independent formaldehyde dehydrogenase: E0H22_23285.
  S-(Hydroxymethyl)glutathione => S-Formylglutathione. S-(Hydroxymethyl)glutathione + NAD+ <=> S-Formylglutathione + NADH + H+ (R06983, EC 1.1.1.284). Catalysed by S-(hydroxymethyl)glutathione dehydrogenase / alcohol dehydrogenase: E0H22_11420.

This pathway is Methane metabolism - Rhodopseudomonas boonkerdii.
KEGG pathway rbk00680
Class: Metabolism > Energy metabolism

Modules complete in this genome:
  Serine biosynthesis, glycerate-3P => serine (M00020)
